Organism: Avena sativa

Inferred computationally, by protein orthology, from the curated rice pathway; names of forms and residue numbers follow that pathway's proteins.

Steps:

Step 1. betaine-aldehyde dehydrogenase
Inputs: BETALD + NAD+ + H2O
Outputs: BET + NADH
Location: chloroplast
Catalysed by: Betain aldehyde dehydrogenase, betaine-aldehyde dehydrogenase (NAD+) activity (EC 1.2.1.8)
Where:
  BETALD = betaine aldehyde
  BET = glycine betaine
  Betain aldehyde dehydrogenase = any of Homologues of BADH2, Homologues of BADH1
  Homologues of BADH2 = any of AVESA.00001b.r3.7Dg0001042, AVESA.00001b.r3.7Cg0002693, AVESA.00001b.r3.7Ag0002057
  Homologues of BADH1 = any of AVESA.00001b.r3.2Ag0001332, AVESA.00001b.r3.2Dg0001248, AVESA.00001b.r3.2Cg0002057

Genes (6): AVESA.00001b.r3.2Ag0001332, AVESA.00001b.r3.2Cg0002057, AVESA.00001b.r3.2Dg0001248, AVESA.00001b.r3.7Ag0002057, AVESA.00001b.r3.7Cg0002693, AVESA.00001b.r3.7Dg0001042

Pathway: Glycine betaine biosynthesis III
Plant Reactome R-ASA-1119579

Part of: Amino acid biosynthesis